Cytoskeleton in muscle cells - Schizosaccharomyces pombe (fission yeast)
KEGG pathway spo04820
Organism: Schizosaccharomyces pombe (fission yeast) (Eukaryotes > Fungi > Ascomycetes > Schizosaccharomycetes)
Projected from a reference pathway through KEGG orthologs, so not all of it need apply to this organism.
Class: Cellular Processes > Cell motility

Genes:
  myo2 (2539513): myosin II heavy chain myo2 [K10352]
  myp2 (2543576): Myo3-like myosin II heavy chain myp2 [K10352]
  acp1 (2542679): F-actin-capping protein alpha subunit [K10364]
  acp2 (2543390): putative F-actin-capping protein beta subunit acp2 [K10365]
  eno101 (2539782): putative enolase [K01689; EC 4.2.1.11]
  eno102 (3361181): putative enolase [K01689; EC 4.2.1.11]
  ada1 (2540105): putative adenosine deaminase Ada1 [K01490; EC 3.5.4.6]
